Notch signaling pathway - Suncus etruscus (white-toothed pygmy shrew)
KEGG pathway setr04330
Organism: Suncus etruscus (white-toothed pygmy shrew) (Eukaryotes > Animals > Mammals > Eulipotyphla)
Derived from the reference map by orthology, which does not show that the pathway is active here.
Class: Environmental Information Processing > Signal transduction

Interactions and regulation (reference wiring, genes placed by orthology)
MFNG/RFNG/LFNG activates and inhibits NOTCH1 group (NOTCH1, NOTCH2, NOTCH3, NOTCH4).
NOTCH1 group activates DTX4 group (DTX4, DTX3, DTX3L, DTX2, DTX1).
NOTCH1 group is linked to RBPJL/RBPJ/126027883 [RBPSUH] via Notch intracellular domain.
RBPJL/RBPJ/126027883 [RBPSUH] induces expression of HES1/HES5, HEY2/HEYL/HEY1 and NRARP.
RBPJL/RBPJ/126027883 [RBPSUH] binds SNW1.
DLL4/DLL1/DLL3 activates NOTCH1 group.
JAG1/JAG2 activates and inhibits NOTCH1 group.
NUMB/NUMBL inhibits NOTCH1 group.
ITCH inhibits NOTCH1 group by ubiquitination.
The complex of APH1A/APH1B + PSEN1 group (PSEN1, PSEN2, 126017356 [PSEN1], 126003809 [PSEN2]) + PSENEN + NCSTN activates NOTCH1 group.
The complex of CREBBP group (CREBBP, EP300, KAT2B, KAT2A, 125998781 [EP300], 125998783 [EP300]) + MAML3/MAML1/MAML2 activates RBPJL/RBPJ/126027883 [RBPSUH].
DVL2/DVL1/DVL3 inhibits NOTCH1 group.
SPEN inhibits RBPJL/RBPJ/126027883 [RBPSUH].
The complex of HDAC2/HDAC1 + CTBP2/CTBP1 inhibits RBPJL/RBPJ/126027883 [RBPSUH].
HES1 inhibits RBPJL/RBPJ/126027883 [RBPSUH].
The complex of HDAC2/HDAC1 + TLE1 group (TLE1, TLE3, TLE7, TLE6, TLE2, 126004152 [GRO]) inhibits RBPJL/RBPJ/126027883 [RBPSUH].
The complex of HDAC2/HDAC1 + CIRSR + NCOR2 inhibits RBPJL/RBPJ/126027883 [RBPSUH].
NRARP inhibits RBPJL/RBPJ/126027883 [RBPSUH].
ATXN1/ATXN1L inhibits RBPJL/RBPJ/126027883 [RBPSUH].

Genes
DVL2 (125998008): segment polarity protein dishevelled homolog DVL-2 [K02353]
DVL1 (126010910): segment polarity protein dishevelled homolog DVL-1 isoform X1 [K02353]
DVL3 (126012051): segment polarity protein dishevelled homolog DVL-3 [K02353]
NOTCH1 (126009215): Notch 1 [K02599]
CTBP2 (125994919): C-terminal-binding protein 2 isoform X1 [K04496; EC 1.1.1.428]
CTBP1 (126032031): C-terminal-binding protein 1 isoform X1 [K04496; EC 1.1.1.428]
126004152: groucho [K04497]
TLE1 (126004157): groucho [K04497]
TLE3 (126014460): groucho [K04497]
TLE7 (126028457): groucho [K04497]
TLE6 (126030005): groucho [K04497]
TLE2 (126030509): groucho [K04497]
125998781: LOW QUALITY PROTEIN: CREB-binding protein-like [K04498; EC 2.3.1.48]
125998783: LOW QUALITY PROTEIN: histone lysine acetyltransferase CREBBP-like [K04498; EC 2.3.1.48]
CREBBP (126001218): CREB-binding protein [K04498; EC 2.3.1.48]
EP300 (126006193): histone acetyltransferase p300 isoform X1 [K04498; EC 2.3.1.48]
PSEN1 (126004024): presenilin 1 [K04505; EC 3.4.23.-]
126017356: presenilin 1 [K04505; EC 3.4.23.-]
126003809: presenilin 2 [K04522; EC 3.4.23.-]
PSEN2 (126013418): presenilin 2 [K04522; EC 3.4.23.-]
ITCH (126017286): E3 ubiquitin-protein ligase Itchy homolog isoform X1 [K05632; EC 2.3.2.26]
MFNG (126006372): beta-1,3-N-acetylglucosaminyltransferase manic fringe [K05948; EC 2.4.1.222]
RFNG (126013596): beta-1,3-N-acetylglucosaminyltransferase radical fringe [K05948; EC 2.4.1.222]
LFNG (126030441): beta-1,3-N-acetylglucosaminyltransferase lunatic fringe [K05948; EC 2.4.1.222]
DLL4 (126020268): delta [K06051]
DLL1 (126024719): delta [K06051]
DLL3 (126028533): delta [K06051]
JAG1 (126012024): protein jagged-1 [K06052]
RBPJL (126018387): recombining binding protein suppressor of hairless [K06053]
126027883: recombining binding protein suppressor of hairless [K06053]
RBPJ (126032345): recombining binding protein suppressor of hairless [K06053]
HES1 (126012167): hairy and enhancer of split 1 [K06054]
HES5 (126011578): hairy and enhancer of split 5 [K06055]
NUMB (126004004): protein numb homolog isoform X1 [K06057]
NUMBL (126028117): numb-like protein [K06057]
DTX4 (126017622): E3 ubiquitin-protein ligase DTX4 [K06058; EC 2.3.2.27]
DTX3 (126022230): probable E3 ubiquitin-protein ligase DTX3 isoform X1 [K06058; EC 2.3.2.27]
DTX3L (126026181): E3 ubiquitin-protein ligase DTX3L isoform X1 [K06058; EC 2.3.2.27]
DTX2 (126029570): probable E3 ubiquitin-protein ligase DTX2 isoform X1 [K06058; EC 2.3.2.27]
DTX1 (126030581): E3 ubiquitin-protein ligase DTX1 isoform X1 [K06058; EC 2.3.2.27]
MAML3 (126003676): mastermind [K06061]
MAML1 (126015858): mastermind [K06061]
MAML2 (126016451): mastermind [K06061]
KAT2B (125998211): LOW QUALITY PROTEIN: histone acetyltransferase KAT2B [K06062; EC 2.3.1.48]
KAT2A (126016826): histone acetyltransferase KAT2A isoform X1 [K06062; EC 2.3.1.48]
SNW1 (126004134): SNW domain-containing protein 1 [K06063]
NCOR2 (126002047): LOW QUALITY PROTEIN: nuclear receptor corepressor 2 [K06065]
CIRSR (126009086): CBF1 interacting corepressor [K06066]
HDAC2 (126005879): histone deacetylase 2 [K06067; EC 3.5.1.98]
HDAC1 (126011107): histone deacetylase 1 isoform X1 [K06067; EC 3.5.1.98]
PSENEN (126027682): presenilin enhancer 2 [K06170]
NCSTN (126013867): nicastrin [K06171]
APH1A (125997504): gamma-secretase subunit APH-1 [K06172]
APH1B (126008776): gamma-secretase subunit APH-1 [K06172]
HEY2 (126005853): hairy and enhancer of split related with YRPW motif [K09091]
HEYL (126011227): hairy and enhancer of split related with YRPW motif [K09091]
HEY1 (126020546): hairy and enhancer of split related with YRPW motif [K09091]
NOTCH2 (125997532): Notch 2 [K20994]
NOTCH3 (126030236): Notch 3 [K20995]
NOTCH4 (125995676): Notch 4 [K20996]
JAG2 (126033498): jagged-2 [K21635]
ATXN1 (125996301): ataxin-1 [K23616]
ATXN1L (126027371): ataxin-1 [K23616]
SPEN (126006503): LOW QUALITY PROTEIN: msx2-interacting protein [K25100]
NRARP (126020513): Notch-regulated ankyrin repeat-containing protein [K26480]
